Nucleotides and nucleic acids in Melaminivora alkalimesophila CY1
Subsystem of EMBL GEMs Melaminivora alkalimesophila CY1, a genome-scale metabolic model of Melaminivora alkalimesophila CY1. It holds 3 reactions and 1 gene.
The model file names no subsystems; reactions are grouped by the subsystem or pathway that their identifiers have in BiGG, VMH, KEGG or MetaCyc, so a group may be only a fragment of its pathway.

- ATP + Deoxycytidine => ADP + DCMP + H+ in the cytosol. Deoxycytidine kinase (EC 2.7.1.145, 2.7.1.213, 2.7.1.74), no gene assigned.
- ATP + Deoxyinosine => ADP + DIMP in the cytosol. Deoxyinosine kinase, no gene assigned.
- 2 H2O + O2 + Urate => Allantoin + CO2 + Hydrogen peroxide in the cytosol. Uricase (EC 1.7.3.3), encoded by WP_019372723.1.